DNA damage response > mismatch repair (MMR) > MSH2-x mismatch repair heterodimer components > component MSH6
Brassica rapa, MapMan bin assignment (PLAZA 5.0)

Identifier: 14.7.1.3
Parent bin: DNA damage response > mismatch repair (MMR) > MSH2-x mismatch repair heterodimer components

Genes assigned to this bin (1):
- BraA03t12306Z
